# Solute transport > carrier-mediated transport > IT superfamily > DASS family > di-/tricarboxylate transporter (TDT)

Organism: Setaria italica
Source: MapMan bin assignment (PLAZA 5.0)

Genes assigned to this bin (2):
- Seita.6G203200
- Seita.2G251700

Identifier: 24.2.7.1.1
Parent bin: Solute transport > carrier-mediated transport > IT superfamily > DASS family
